External stimuli response > toxic compounds > arsenic > glutathione-mediated detoxification > phytochelatin synthase (PCS)
Petunia axillaris, MapMan bin assignment (PLAZA 5.0)

Identifier: 26.7.2.3.1
Parent bin: External stimuli response > toxic compounds > arsenic > glutathione-mediated detoxification

Genes assigned to this bin (1):
- Peaxi162Scf00415g00214
